# Phytohormone action > auxin > transport > polar auxin transport

Organism: Davidia involucrata
Source: MapMan bin assignment (PLAZA 5.0)

Phytohormone action > auxin > transport > polar auxin transport > auxin transporter (PIN) (20):
Dinv05638, Dinv06516, Dinv05175, Dinv02955, Dinv44211, Dinv22705, Dinv41202, Dinv27635, Dinv22668, Dinv41125, Dinv00144, Dinv29115, Dinv25807, Dinv13209, Dinv07648, Dinv21471, Dinv33719, Dinv25480, Dinv16114, Dinv07647

Phytohormone action > auxin > transport > polar auxin transport > regulatory kinase (PINOID) (4):
Dinv15890 Dinv32202 Dinv36555 Dinv41535

Phytohormone action > auxin > transport > polar auxin transport > regulatory protein (BIG) (3):
- Dinv33869
- Dinv33870
- Dinv34905

Identifier: 11.2.4.1
Parent bin: Phytohormone action > auxin > transport
Child terms with annotated genes: Phytohormone action > auxin > transport > polar auxin transport > auxin transporter (PIN) (20); Phytohormone action > auxin > transport > polar auxin transport > regulatory kinase (PINOID) (4); Phytohormone action > auxin > transport > polar auxin transport > regulatory protein (BIG) (3)
